# One carbon pool by folate - Hafnia paralvei
KEGG pathway hpar00670
Organism: Hafnia paralvei (Prokaryotes > Bacteria > Enterobacteria > Hafnia)
Projected from a reference pathway through KEGG orthologs, so not all of it need apply to this organism.
Only part of this genome's gene assignments is listed here.
Class: Metabolism > Metabolism of cofactors and vitamins

C1-unit interconversion, prokaryotes (module M00140, complete in this genome):
1) Tetrahydrofolate <=> 5,10-Methylenetetrahydrofolate. 5,10-Methylenetetrahydrofolate + Glycine + H2O <=> Tetrahydrofolate + L-Serine (R00945, EC 2.1.2.1). Catalysed by glycine hydroxymethyltransferase: AL518_00320.
2) 5,10-Methylenetetrahydrofolate <=> 5,10-Methenyltetrahydrofolate. 5,10-Methylenetetrahydrofolate + NADP+ <=> 5,10-Methenyltetrahydrofolate + NADPH (R01220, EC 1.5.1.5). Catalysed by methylenetetrahydrofolate dehydrogenase (NADP+) / methenyltetrahydrofolate cyclohydrolase: AL518_19455.
3) 5,10-Methenyltetrahydrofolate <=> 10-Formyltetrahydrofolate. 5,10-Methenyltetrahydrofolate + H2O <=> 10-Formyltetrahydrofolate + H+ (R01655, EC 3.5.4.9). Catalysed by methylenetetrahydrofolate dehydrogenase (NADP+) / methenyltetrahydrofolate cyclohydrolase: AL518_19455.
4) 10-Formyltetrahydrofolate <=> Tetrahydrofolate. Tetrahydrofolate + Formate + ATP <=> ADP + Orthophosphate + 10-Formyltetrahydrofolate (R00943, EC 6.3.4.3). Catalysed by formate--tetrahydrofolate ligase: AL518_14610.

Further reactions:
* L-Methionine => S-Adenosyl-L-methionine. Orthophosphate + Diphosphate + S-Adenosyl-L-methionine <=> ATP + L-Methionine + H2O (R00177, EC 2.5.1.6). Catalysed by S-adenosylmethionine synthetase: metK (AL518_01370).
* 5-Methyltetrahydrofolate <=> Tetrahydrofolate. 5-Methyltetrahydrofolate + L-Homocysteine <=> Tetrahydrofolate + L-Methionine (R00946, EC 2.1.1.13). Catalysed by 5-methyltetrahydrofolate--homocysteine methyltransferase: AL518_03095.
* Tetrahydrofolate <=> 5,10-Methylenetetrahydrofolate. [Protein]-S8-aminomethyldihydrolipoyllysine + Tetrahydrofolate <=> Dihydrolipoylprotein + 5,10-Methylenetetrahydrofolate + Ammonia (R04125, EC 2.1.2.10). Catalysed by glycine cleavage system T protein (aminomethyltransferase): gcvT (AL518_01185).
* 5,10-Methylenetetrahydrofolate <=> Dihydrofolate. dUMP + 5,10-Methylenetetrahydrofolate <=> Dihydrofolate + dTMP (R02101, EC 2.1.1.45). Catalysed by thymidylate synthase: AL518_08780.
* Dihydrofolate <=> Tetrahydrofolate. Tetrahydrofolate + NAD+ <=> Dihydrofolate + NADH + H+ (R00936, EC 1.5.1.3). Catalysed by dihydrofolate reductase: AL518_08205; dihydromonapterin reductase / dihydrofolate reductase: AL518_14900.
* Dihydrofolate <=> Tetrahydrofolate. Tetrahydrofolate + NADP+ <=> Dihydrofolate + NADPH + H+ (R00939, EC 1.5.1.3). Catalysed by dihydrofolate reductase: AL518_08205; dihydromonapterin reductase / dihydrofolate reductase: AL518_14900.
* 5,10-Methylenetetrahydrofolate => 5-Methyltetrahydrofolate. 5-Methyltetrahydrofolate + NAD+ <=> 5,10-Methylenetetrahydrofolate + NADH + H+ (R07168, EC 1.5.1.54). Catalysed by methylenetetrahydrofolate reductase (NADH): metF (AL518_05275).
* 5,10-Methenyltetrahydrofolate => Folinic acid. Folinic acid <=> 5,10-Methenyltetrahydrofolate + H2O (R02300, EC 2.1.2.10). Catalysed by glycine cleavage system T protein (aminomethyltransferase): gcvT.
* Folinic acid => 5,10-Methenyltetrahydrofolate. ATP + Folinic acid + H+ <=> ADP + Orthophosphate + 5,10-Methenyltetrahydrofolate (R02301, EC 6.3.3.2). Catalysed by 5-formyltetrahydrofolate cyclo-ligase: AL518_01220.
* 5,10-Methenyltetrahydrofolate => Tetrahydrofolate. 5'-Phosphoribosylglycinamide + 5,10-Methenyltetrahydrofolate + H2O <=> 5'-Phosphoribosyl-N-formylglycinamide + Tetrahydrofolate (R04326, EC 2.1.2.2). Catalysed by phosphoribosylglycinamide formyltransferase 1: AL518_10420.
* 10-Formyltetrahydrofolate => Tetrahydrofolate. 10-Formyltetrahydrofolate + H2O <=> Formate + Tetrahydrofolate (R00944, EC 3.5.1.10). Catalysed by formyltetrahydrofolate deformylase: purU (AL518_13545).
* 10-Formyltetrahydrofolate <=> Tetrahydrofolate. 10-Formyltetrahydrofolate + 5'-Phosphoribosylglycinamide <=> Tetrahydrofolate + 5'-Phosphoribosyl-N-formylglycinamide (R04325, EC 2.1.2.2). Catalysed by phosphoribosylglycinamide formyltransferase 1: AL518_10420.
* 10-Formyltetrahydrofolate <=> Tetrahydrofolate. 10-Formyltetrahydrofolate + 1-(5'-Phosphoribosyl)-5-amino-4-imidazolecarboxamide <=> Tetrahydrofolate + 1-(5'-Phosphoribosyl)-5-formamido-4-imidazolecarboxamide (R04560, EC 2.1.2.3). Catalysed by phosphoribosylaminoimidazolecarboxamide formyltransferase / IMP cyclohydrolase: purH (AL518_03270).
* Folate => Tetrahydrofolate. Tetrahydrofolate + 2 NAD+ <=> Folate + 2 NADH + 2 H+ (R00937, EC 1.5.1.3). Catalysed by dihydrofolate reductase: AL518_08205.
* Folate => Tetrahydrofolate. Tetrahydrofolate + 2 NADP+ <=> Folate + 2 NADPH + 2 H+ (R00940, EC 1.5.1.3). Catalysed by dihydrofolate reductase: AL518_08205.
* Folate <=> Dihydrofolate. Dihydrofolate + NAD+ <=> Folate + NADH + H+ (R02235, EC 1.5.1.3). Catalysed by dihydrofolate reductase: AL518_08205.
* Folate <=> Dihydrofolate. Dihydrofolate + NADP+ <=> Folate + NADPH + H+ (R02236, EC 1.5.1.3). Catalysed by dihydrofolate reductase: AL518_08205.

Other genes on the map:
* AL518_01175: aminomethyl-transferring glycine dehydrogenase [K00281; EC 1.4.4.2]
* AL518_04085: dihydrolipoyl dehydrogenase [K00382; EC 1.8.1.4]
* lpdA (AL518_08615): dihydrolipoyl dehydrogenase [K00382; EC 1.8.1.4]
* gcvH (AL518_01180): glycine cleavage system protein H [K02437]

Modules complete in this genome:
* Tetrahydrofolate biosynthesis, GTP => THF (M00126)
* C1-unit interconversion, prokaryotes (M00140)
* Glycine cleavage system (M00621)
